Cell cycle - Caulobacter - Parvularcula bermudensis
KEGG pathway pbr04112
Organism: Parvularcula bermudensis (Prokaryotes > Bacteria > Alphaproteobacteria > Parvularcula)
Genes are placed on KEGG's reference pathway by orthology. The organism may not use every step.
Only part of this genome's gene assignments is listed here.
Class: Cellular Processes > Cell growth and death

Interactions and regulation (reference wiring, genes placed by orthology):
- Key: -> activation, -| inhibition, => induced expression, =| repressed expression, --- binding, -+- dissociation, ..> indirect effect, -/- lost interaction, ... state change.
- PB2503_05422 [gcrA] => PB2503_07774 [podJ]; PB2503_08164 [pleC]
- PB2503_05422 [gcrA] =| PB2503_00832 [dnaB]
- PB2503_07774 [podJ] --- PB2503_08164 [pleC]
- PB2503_08164 [pleC] -> PB2503_02392 [pleD] (phosphorylation)
- PB2503_08164 [pleC] --- PB2503_08034 [divJ]
- PB2503_08034 [divJ] -> PB2503_02392 [pleD] (phosphorylation)
- PB2503_05637 [lon]/PB2503_08484 [lon] -| PB2503_02097 [ccrM]
- PB2503_01152 [clpP] -| PB2503_01287 [cpdR]

Genes:
- PB2503_05637: hypothetical protein [K01338; EC 3.4.21.53]
- PB2503_08484: ATP-dependent protease LA [K01338; EC 3.4.21.53]
- PB2503_01152: Protease subunit of ATP-dependent Clp protease [K01358; EC 3.4.21.92]
- PB2503_00832: replicative DNA helicase [K02314; EC 5.6.2.3]
- PB2503_02392: putative diguanylate cyclase (GGDEF) [K02488; EC 2.7.7.65]
- PB2503_09724: N-acetylglucosaminyl transferase [K02563; EC 2.4.1.227]
- PB2503_12914: hypothetical protein [K02651]
- PB2503_09719: putative cell division protein ftsW [K03588; EC 2.4.99.28]
- PB2503_08164: non-motile and phage-resistance protein [K07716; EC 2.7.13.3]
- PB2503_08034: two-component sensor histidine kinase [K11357; EC 2.7.13.3]
- PB2503_02452: hypothetical protein [K11749; EC 3.4.24.-]
- PB2503_02097: modification methylase [K13581; EC 2.1.1.72]
- PB2503_07774: hypothetical protein [K13582]
- PB2503_05422: hypothetical protein [K13583]
- PB2503_12064: sensory box histidine kinase/response regulator [K13587; EC 2.7.13.3]
- PB2503_01287: chemotaxis response regulator [K13589]
